Pathway: Renin secretion - Panthera leo (lion)
KEGG pathway plez04924
Organism: Panthera leo (lion) (Eukaryotes > Animals > Mammals > Carnivora)
Genes are placed on KEGG's reference pathway by orthology. The organism may not use every step.
Class: Organismal Systems > Endocrine system

[Interactions and regulation (reference wiring, genes placed by orthology)]
L-Adrenaline activates ADRB1/ADRB2/ADRB3.
ADRB1/ADRB2/ADRB3 activates GNAS/122215360 [GNAS].
GNAS/122215360 [GNAS] activates ADCY5/ADCY6.
ADCY5/ADCY6 activates 3',5'-Cyclic AMP.
3',5'-Cyclic AMP activates PRKACA/PRKACB.
PRKACA/PRKACB activates CREB1 and KCNMA1.
CREB1 induces expression of REN.
L-Noradrenaline activates ADRB1/ADRB2/ADRB3.
Prostaglandin E2 activates PTGER2/PTGER4.
PTGER2/PTGER4 activates GNAS/122215360 [GNAS].
Adenosine activates ADORA1.
ADORA1 activates GNAI1/GNAI2/GNAI3.
GNAI1/GNAI2/GNAI3 inhibits ADCY5/ADCY6.
ADCYAP1 activates ADCYAP1R1.
ADCYAP1R1 activates GNAS/122215360 [GNAS].
AQP1 indirectly activates PTGER2/PTGER4.
Calcium cation inhibits ADCY5/ADCY6.
EDN1/EDN3 activates EDNRA.
EDNRA activates GNAQ.
EDNRA inhibits KCNJ2.
GNAQ activates PLCB3 group (PLCB3, PLCB1, PLCB4, PLCB2).
PLCB3 group activates D-myo-Inositol 1,4,5-trisphosphate.
D-myo-Inositol 1,4,5-trisphosphate activates ITPR1/ITPR2/ITPR3.
AGTR1 activates Angiotensin II.
AGTR1 activates GNAQ.
Calcium cation activates PDE1C/PDE1B/PDE1A and CALM3 group (CALM3, CALM2, CALML4, CALM1, CALML6, 122216964 [CALM], 122223822 [CALM], 122225490 [CALM]).
CALM3 group activates PPP3CC group (PPP3CC, PPP3CA, PPP3R2, PPP3R1).
Nitric oxide activates GUCY1A2 group (GUCY1A2, GUCY1A1, GUCY1B1, 122228940 [GUCY1B]).
GUCY1A2 group activates 3',5'-Cyclic GMP.
3',5'-Cyclic GMP inhibits PDE3A/PDE3B.
NPPA activates NPR1.
NPR1 activates 3',5'-Cyclic GMP.

[Genes]
ACE (122205834): peptidyl-dipeptidase A [K01283; EC 3.4.15.1]
122205836: peptidyl-dipeptidase A [K01283; EC 3.4.15.1]
CTSB (122217689): cathepsin B [K01363; EC 3.4.22.1]
REN (122212269): renin [K01380; EC 3.4.23.15]
CALM3 (122208325): calmodulin [K02183]
CALM2 (122216025): calmodulin [K02183]
122216964: calmodulin [K02183]
CALML4 (122221873): calmodulin [K02183]
CALM1 (122223048): calmodulin [K02183]
122223822: calmodulin [K02183]
122225490: calmodulin [K02183]
CALML6 (122227324): calmodulin [K02183]
ADRB1 (122202285): adrenergic receptor beta-1 [K04141]
ADRB2 (122226515): adrenergic receptor beta-2 [K04142]
ADRB3 (122216903): adrenergic receptor beta-3 [K04143]
AGTR1 (122229703): angiotensin II receptor type 1 [K04166]
EDNRA (122217808): endothelin receptor type A [K04197]
PTGER2 (122222705): prostaglandin E receptor 2 [K04259]
PTGER4 (122227156): prostaglandin E receptor 4 [K04261]
ADORA1 (122212241): adenosine receptor A1 [K04265]
PRKACA (122214051): protein kinase A [K04345; EC 2.7.11.11]
PRKACB (122227724): protein kinase A [K04345; EC 2.7.11.11]
PPP3CC (122217532): serine/threonine-protein phosphatase 2B catalytic subunit [K04348; EC 3.1.3.16]
PPP3CA (122218010): serine/threonine-protein phosphatase 2B catalytic subunit [K04348; EC 3.1.3.16]
ADCYAP1R1 (122209545): pituitary adenylate cyclase-activating polypeptide type I receptor [K04587]
GNAI1 (122206866): guanine nucleotide-binding protein G(i) subunit alpha [K04630]
GNAI2 (122214373): guanine nucleotide-binding protein G(i) subunit alpha [K04630]
GNAI3 (122228292): guanine nucleotide-binding protein G(i) subunit alpha [K04630]
GNAS (122215356): guanine nucleotide-binding protein G(s) subunit alpha [K04632]
122215360: guanine nucleotide-binding protein G(s) subunit alpha [K04632]
GNAQ (122204407): guanine nucleotide-binding protein G(q) subunit alpha [K04634]
CACNA1C (122224071): voltage-dependent calcium channel L type alpha-1C [K04850]
CACNA1D (122213106): voltage-dependent calcium channel L type alpha-1D [K04851]
CACNA1S (122212066): voltage-dependent calcium channel L type alpha-1S [K04857]
KCNMA1 (122202760): potassium large conductance calcium-activated channel subfamily M alpha member 1 [K04936]
ITPR1 (122214597): inositol 1,4,5-triphosphate receptor type 1 [K04958]
ITPR2 (122224364): inositol 1,4,5-triphosphate receptor type 2 [K04959]
ITPR3 (122219786): inositol 1,4,5-triphosphate receptor type 3 [K04960]
KCNJ2 (122206731): potassium inwardly-rectifying channel subfamily J member 2 [K04996]
CLCA1 (122227029): calcium-activated chloride channel regulator 1 [K05027]
CLCA2 (122227776): calcium-activated chloride channel regulator 2 [K05028]
CLCA4 (122225914): calcium-activated chloride channel regulator 3/4 [K05030]
122227780: calcium-activated chloride channel regulator 3/4 [K05030]
EDN3 (122215347): endothelin-3 [K05227]
ADCYAP1 (122203569): pituitary adenylate cyclase-activating polypeptide [K05262]
PLCB3 (122200177): phosphatidylinositol phospholipase C, beta [K05858; EC 3.1.4.11]
PLCB1 (122215803): phosphatidylinositol phospholipase C, beta [K05858; EC 3.1.4.11]
PLCB4 (122215806): phosphatidylinositol phospholipase C, beta [K05858; EC 3.1.4.11]
PLCB2 (122222194): phosphatidylinositol phospholipase C, beta [K05858; EC 3.1.4.11]
CREB1 (122226550): cyclic AMP-responsive element-binding protein 1 [K05870]
PPP3R2 (122204793): serine/threonine-protein phosphatase 2B regulatory subunit [K06268]
PPP3R1 (122216141): serine/threonine-protein phosphatase 2B regulatory subunit [K06268]
ADCY5 (122198936): adenylate cyclase 5 [K08045; EC 4.6.1.1]
ADCY6 (122224489): adenylate cyclase 6 [K08046; EC 4.6.1.1]
AGT (122201886): angiotensinogen [K09821]
AQP1 (122209537): aquaporin-1 [K09864]
GUCY1A2 (122199578): guanylate cyclase soluble subunit alpha [K12318; EC 4.6.1.2]
GUCY1A1 (122217762): guanylate cyclase soluble subunit alpha [K12318; EC 4.6.1.2]
GUCY1B1 (122217760): guanylate cyclase soluble subunit beta [K12319; EC 4.6.1.2]
122228940: guanylate cyclase soluble subunit beta [K12319; EC 4.6.1.2]
NPR1 (122211573): atrial natriuretic peptide receptor 1 [K12323; EC 4.6.1.2]
NPPA (122227486): natriuretic peptide A [K12334]
PDE3B (122199529): cGMP-inhibited 3',5'-cyclic phosphodiesterase B [K13296; EC 3.1.4.17]
PDE1C (122209556): calcium/calmodulin-dependent 3',5'-cyclic nucleotide phosphodiesterase [K13755; EC 3.1.4.17]
PDE1B (122224645): calcium/calmodulin-dependent 3',5'-cyclic nucleotide phosphodiesterase [K13755; EC 3.1.4.17]
PDE1A (122226334): calcium/calmodulin-dependent 3',5'-cyclic nucleotide phosphodiesterase [K13755; EC 3.1.4.17]
ORAI1 (122203681): calcium release-activated calcium channel protein 1 [K16056]
EDN1 (122219558): endothelin-1 [K16366]
PDE3A (122224305): cGMP-inhibited 3',5'-cyclic phosphodiesterase A [K19021; EC 3.1.4.17]
PRKG2 (122217091): cGMP-dependent protein kinase 2 [K19477; EC 2.7.11.12]
